acetate formation from acetyl-CoA I

Organism: Escherichia coli Nissle 1917
Source: ECOL316435-WGSCyc 22.0 (computationally predicted pathway/genome database)

Steps:
1. phosphate + acetyl-CoA => acetylphosphate + coenzyme A (EC 2.3.1.8; PHOSACETYLTRANS-RXN)
   enzyme: Phosphate acetyltransferase, encoded by GNBM-295, GNBM-436
2. ADP + acetylphosphate => ATP + acetate (EC 2.7.2.1; ACETATEKIN-RXN)
   enzyme: Acetate kinase, encoded by GNBM-1325, GNBM-294

Genes (4): GNBM-295, GNBM-436, GNBM-1325, GNBM-294

Identifier: PWY0-1312
Pathway class: Fermentation to Acetate
Part of: superpathway of acetate utilization and formation; superpathway of N-acetylneuraminate degradation; acetyl-CoA fermentation to butyrate II
Evidence: computational
